A KEGG organism pathway
Organism: Hyphococcus formosus (Prokaryotes > Bacteria > Alphaproteobacteria > Hyphococcus)
Projected from a reference pathway through KEGG orthologs, so not all of it need apply to this organism.
Only part of this genome's gene assignments is listed here.

Interactions and regulation (reference wiring, genes placed by orthology):
Key: -> activation, -| inhibition, => induced expression, =| repressed expression, --- binding, -+- dissociation, ..> indirect effect, -/- lost interaction, ... state change.
ABFZ83_07400 [fliG] ..> motA

Genes:
ABFZ83_07400: FliG C-terminal domain-containing protein [K02410]
motA (ABFZ83_07440): chemotaxis protein MotA [K02556]

Name of this pathway: Bacterial chemotaxis - Hyphococcus formosus
KEGG pathway hfo02030
Class: Cellular Processes > Cell motility
